Organism: Litoreibacter meonggei. Proteins placed by automatic annotation (unreviewed entries).

Sub-pathway: GMP from XMP (L-Gln route)
Step 1 of 1: GMP synthase (glutamine-hydrolyzing) (EC 6.3.5.2). Genes: guaA (BCF46_2626, A0A497VDT6)
  XMP + L-glutamine + ATP + H2O = GMP + L-glutamate + AMP + diphosphate + 2 H(+) [RHEA:11680]

Pathway: GMP biosynthesis (purine metabolism) in Litoreibacter meonggei.
